One subsystem of AGORA2 Enterobacter cancerogenus ATCC 35316, a genome-scale metabolic model of Enterobacter cancerogenus ATCC 35316, version 2.01: 15 reactions and 14 genes.

- D-ribulose 5-phosphate(2-) => 3,4-dihydroxy-2-butanone 4-phosphate + Formate + H+ in the cytosol. 3,4-Dihydroxy-2-butanone-4-phosphate synthase (EC 4.1.99.12), encoded by 500639.8.3637_6.peg.
- 4-(1-D-Ribitylamino)-5-aminouracil + 3,4-dihydroxy-2-butanone 4-phosphate => 6,7-Dimethyl-8-(1-D-ribityl)lumazine + 2 H2O + phosphate in the cytosol. riboflavin synthase (EC 2.5.1.9), encoded by 500639.8.2876_8.peg.
- 2 6,7-Dimethyl-8-(1-D-ribityl)lumazine => 4-(1-D-Ribitylamino)-5-aminouracil + Riboflavin in the cytosol. riboflavin synthase (EC 2.5.1.9), encoded by 500639.8.1096_10.peg.
- ATP + Riboflavin => ADP + FMN + H+ in the cytosol. Riboflavin Kinase (EC 2.7.1.26), encoded by 500639.8.503_17_19.peg.
- ATP + FMN + H+ => FAD + Diphosphate in the cytosol. FMN Adenylyltransferase (EC 2.7.7.2), encoded by 500639.8.503_17_19.peg.
- FMN + H+ + NADH => Reduced FMN + NAD+ in the cytosol. FMN reductase (EC 1.5.1.29), encoded by 500639.8.peg.793.
- FMN + H+ + NADPH => Reduced FMN + NADP+ in the cytosol. FMN reductase (EC 1.5.1.29), encoded by 500639.8.peg.683 or 500639.8.peg.793.
- 2,5-Diamino-6-(ribosylamino)-4-(3H)-pyrimidinone 5-phosphate + H2O + H+ => 5-Amino-6-(5-phosphoribosylamino)uracil + Ammonium in the cytosol. diaminohydroxyphosphoribosylaminopryrimidine deaminase (25drapp) (EC 3.5.4.26), encoded by 500639.8.2875_2_5.peg.
- 5-Amino-6-(5-phosphoribosylamino)uracil + H+ + NADPH => 5-Amino-6-(5-phosphoribitylamino)uracil + NADP+ in the cytosol. 5-amino-6-(5-phosphoribosylamino)uracil reductase (EC 1.1.1.193), encoded by 500639.8.2875_2_5.peg.
- 5-Amino-6-(5-phosphoribitylamino)uracil + H2O => 4-(1-D-Ribitylamino)-5-aminouracil + phosphate in the cytosol. pyrimidine phosphatase (EC 3.1.3.-), no gene assigned.
- 4 Fe2+ + 4 H+ + O2 => 4 Fe3+ + 2 H2O in the cytosol. Ferroxidase (EC 1.16.3.1), encoded by 500639.8.peg.2325.
- GTP + 3 H2O => 2,5-Diamino-6-hydroxy-4-(5-phosphoribosylamino)-pyrimidine + Formate + 2 H+ + Diphosphate in the cytosol. GTP cyclohydrolase II (EC 3.5.4.25), encoded by 500639.8.1528.peg.
- 2,5-Diamino-6-hydroxy-4-(5-phosphoribosylamino)-pyrimidine + H2O + H+ => 5-Amino-6-(5-phosphoribosylamino)uracil + Ammonium in the cytosol. diaminohydroxyphosphoribosylaminopyrimidine deaminase (EC 3.5.4.26), encoded by 500639.8.peg.2875.
- ATP + GTP => AMP + Guanosine 3-diphosphate 5-triphosphate + H+ in the cytosol. GTP diphosphokinase (EC 2.7.6.5), encoded by 500639.8.peg.2661 or 500639.8.peg.3375.
- H2O + NMN => phosphate + N-Ribosylnicotinamide in the cytosol. 5-Nucleotidase (dTMP) (EC 3.1.3.35, 3.1.3.5, 3.1.3.89), encoded by 500639.8.peg.2452 or 500639.8.peg.2957.

Genes: 500639.8.2875_2_5.peg, 500639.8.3637_6.peg, 500639.8.peg.2875, 500639.8.peg.2325, 500639.8.503_17_19.peg, 500639.8.peg.793, 500639.8.peg.683, 500639.8.1528.peg, 500639.8.peg.2661, 500639.8.peg.3375, 500639.8.peg.2452, 500639.8.peg.2957, 500639.8.2876_8.peg, 500639.8.1096_10.peg

Subsystem: Vitamin B2 metabolism